beta-Alanine Metabolism (SMP0645005, PW685350)

Organism: Odoribacter laneus YIT 12061
Category: Metabolite Pathway / Metabolic
Propagated by homology from SMP0000915

Reactions among these elements
1. L-Aspartic acid + Hydrogen Ion => Carbon dioxide + β-alanine; catalysed by aspartate 1-decarboxylase

Compounds and other labels in the diagram
(R)-pantoate; Aspartate; D-4'-Phosphopantothenate; L-Aspartic acid; Pantothenic acid; β-Alanine

Description
Beta-Alanine metabolism starts as a product of aspartate metabolism. Aspartate is decarboxylated by aspartate 1-decarboxylase, releasing carbon dioxide and beta-alanine. Beta-Alanine is then metabolized through a pantothenate synthease resulting in pantothenic acid. Pantothenic acid then undergoes phosphorylation through an ATP-driven pantothenate kinase, resulting in D-4-phosphopantothenate. Pantothenate, vitamin B5, is a precursor for synthesis of 4'-phosphopantetheine moiety of coenzyme A and acyl carrier protein. Plants and microorganisms can synthesize pantothenate de novo, but animals must obtain it from diet. Enzymes of beta-alanine metabolism are targets for anti-microbial drugs.